Lysine biosynthesis in Moorena producens PAL-8-15-08-1

Genome GCF_001767235.1 (Cyanobacteriota); 11 of 12 orthologous groups present.

- MetL1, Aspartate kinase (COG0527; EC 2.7.2.4): BJP34_RS05185 (WP_070391427.1, 611 aa), BJP34_RS11780 (WP_070392517.1, 627 aa)
- Asd, Aspartate-semialdehyde dehydrogenase (COG0136; EC 1.2.1.11): BJP34_RS22865 (WP_070394326.1, 345 aa)
- DapA, 4-hydroxy-tetrahydrodipicolinate synthase (COG0329; EC 4.3.3.7): BJP34_RS22860 (WP_070394325.1, 294 aa)
- DapB, 4-hydroxy-tetrahydrodipicolinate reductase (COG0289; EC 1.17.1.8): BJP34_RS22535 (WP_070394274.1, 275 aa)
- DapD, Tetrahydrodipicolinate N-succinyltransferase (COG2171; EC 2.3.1.117): BJP34_RS35240 (WP_202972054.1, 206 aa)
- AbgB, N-acetyldiaminopimelate deacetylase (COG1473; EC 3.5.1.47): BJP34_RS29835 (WP_070395479.1, 392 aa)
- DapF, Diaminopimelate epimerase (COG0253; EC 5.1.1.7): BJP34_RS03580 (WP_070391155.1, 282 aa)
- LysA, Diaminopimelate decarboxylase (COG0019; EC 4.1.1.20): BJP34_RS29670 (WP_070395452.1, 471 aa), BJP34_RS33655 (WP_149031327.1, 441 aa)
- LysX, LysW-2-aminoadipate ligase (COG0189; EC 6.3.2.43): BJP34_RS02015 (WP_070390891.1, 304 aa), BJP34_RS04025 (WP_070391232.1, 309 aa), BJP34_RS04150 (WP_070391254.1, 337 aa), BJP34_RS07315 (WP_070391776.1, 324 aa), BJP34_RS25675 (WP_070394787.1, 345 aa), BJP34_RS25730 (WP_070394798.1, 300 aa), BJP34_RS26705 (WP_070394961.1, 325 aa), BJP34_RS26710 (WP_070394962.1, 326 aa), BJP34_RS31535 (WP_229424120.1, 224 aa), BJP34_RS31540 (WP_229424121.1, 385 aa)
- Lys2b, 2-aminoadipate reductase (COG3320; EC 1.2.1.31): BJP34_RS13475 (WP_070392792.1, 1542 aa), BJP34_RS13485 (WP_070392793.1, 2616 aa), BJP34_RS16125 (WP_070393219.1, 4158 aa), BJP34_RS27435 (WP_070395079.1, 3026 aa)
- Saccharopine reductase, EC 1.5.1.10 (COG1748): BJP34_RS08980 (WP_070392051.1, 458 aa), BJP34_RS20995 (WP_070394023.1, 367 aa)
Not found in this genome: ARO8 (COG1167)
